# Caffeine metabolism - Muscardinus avellanarius (hazel dormouse)
KEGG pathway mave00232
Organism: Muscardinus avellanarius (hazel dormouse)
Genes are placed on KEGG's reference pathway by orthology. The organism may not use every step.
Only part of this genome's gene assignments is listed here.
Class: Metabolism > Biosynthesis of other secondary metabolites

## Reactions
1-Methylxanthine => 1-Methyluric acid. 1-Methylxanthine + H2O + Oxygen <=> 1-Methyluric acid + Hydrogen peroxide (R07942, EC 1.17.3.2). Catalysed by xanthine dehydrogenase/oxidase: XDH (308273708).
1,7-Dimethylxanthine <=> 5-Acetylamino-6-formylamino-3-methyluracil (R07940, EC 2.3.1.5). Catalysed by arylamine N-acetyltransferase: LOC308272989 (308272989).
1,7-Dimethylxanthine => 1,7-Dimethyluric acid. 1,7-Dimethylxanthine + Oxygen + H2O <=> 1,7-Dimethyluric acid + Hydrogen peroxide (R07977, EC 1.17.3.2). Catalysed by xanthine dehydrogenase/oxidase: XDH.
Theobromine => 3,7-Dimethyluric acid. Theobromine + H2O + Oxygen <=> 3,7-Dimethyluric acid + Hydrogen peroxide (R07978, EC 1.17.3.2). Catalysed by xanthine dehydrogenase/oxidase: XDH.
7-Methylxanthine => 7-Methyluric acid. 7-Methylxanthine + Oxygen + H2O <=> 7-Methyluric acid + Hydrogen peroxide (R07979, EC 1.17.3.2). Catalysed by xanthine dehydrogenase/oxidase: XDH.
